1,6-anhydro-N-acetylmuramate degradation in Phreatobacter oligotrophus

Class: Amino-sugar metabolism. Proteins placed by automatic annotation (unreviewed entries).

Member: anhydro-N-acetylmuramic acid kinase (EC 2.7.1.170). Genes: anmK (C8P69_101322, A0A2T4ZI50)
  1,6-anhydro-N-acetyl-beta-muramate + ATP + H2O = N-acetyl-D-muramate 6-phosphate + ADP + H(+) [RHEA:24952]
